Butanoate metabolism in Legionella maceachernii ATCC 35300
Subsystem of EMBL GEMs Legionella maceachernii ATCC 35300, a genome-scale metabolic model of Legionella maceachernii ATCC 35300. It holds 3 reactions and 4 genes.
The model file names no subsystems; reactions are grouped by the subsystem or pathway that their identifiers have in BiGG, VMH, KEGG or MetaCyc, so a group may be only a fragment of its pathway.

1. Acetoin dehydrogenase (ACTD), EC 1.1.1.303
   NAD+ + R Acetoin → H+ + NADH + Diacetyl  (cytosol)
   Genes: WP_058451181.1

2. Acetoin dehydrogenase (ACTDa)
   NADP+ + R Acetoin → H+ + NADPH + Diacetyl  (cytosol)
   Genes: WP_058451181.1

3. HCO3 equilibration reaction (HCO3E), EC 4.2.1.1
   CO2 + H2O ⇌ H+ + Bicarbonate  (cytosol)
   Genes: WP_058451233.1 or WP_058451433.1 or WP_058451696.1 (can also be spontaneous)

Genes: WP_058451181.1, WP_058451233.1, WP_058451433.1, WP_058451696.1